Lysine metabolism in Halomonas subterranea CGMCC 1 6495
Subsystem of EMBL GEMs Halomonas subterranea CGMCC 1 6495, a genome-scale metabolic model of Halomonas subterranea CGMCC 1 6495. It holds 16 reactions and 9 genes.
The model file names no subsystems; reactions are grouped by the subsystem or pathway that their identifiers have in BiGG, VMH, KEGG or MetaCyc, so a group may be only a fragment of its pathway.

1. Lysine oxygenase (LYSMO), EC 1.13.12.2
   L-Lysine + O2 => CO2 + H+ + H2O + 5-Aminopentanamide  (cytosol)

2. APENTAMAH, EC 3.5.1.30
   H2O + 5-Aminopentanamide => 5-Aminopentanoate + Ammonia  (cytosol)
   Genes: WP_092829018.1

3. 5-aminopentanoate:2-oxoglutarate aminotransferase (APTNAT), EC 2.6.1.48
   2-Oxoglutarate + 5-Aminopentanoate <=> L-Glutamate + 5-Oxopentanoate  (cytosol)
   Genes: WP_092829626.1

4. 2 aminoadipate transaminase (AATA), EC 2.6.1.39
   L-Glutamate + 2 Oxoadipate <=> 2-Oxoglutarate + L 2 Aminoadipate  (cytosol)

5. D Lysine2 oxoglutarate aminotransferase (DLYSOXGAT)
   2-Oxoglutarate + D-Lysine <=> D-Glutamate + 6-Amino-2-oxohexanoate  (cytosol)

6. PPD2CSPp spontaneous cyclization reaction (AOXHEXCYCL)
   6-Amino-2-oxohexanoate <=> H2O + Delta1-Piperideine-2-carboxylate  (cytosol)

7. L PipecolateNADP 2 oxidoreductase (1PPDCRc), EC 1.5.1.21
   H+ + Nicotinamide adenine dinucleotide phosphate - reduced + Delta1-Piperideine-2-carboxylate => Nicotinamide adenine dinucleotide phosphate + L-Pipecolate  (cytosol)

8. L Pipecolateoxygen 1 6 oxidoreductase (LPCOXc), EC 1.5.3.7
   O2 + L-Pipecolate => H+ + Hydrogen peroxide + 2,3,4,5-Tetrahydropyridine-2-carboxylate  (cytosol)
   Genes: WP_092829602.1

9. AAPSAS (AADSACYCL), EC 1.2.1.31, 1.4.1.18
   H+ + H2O + 2,3,4,5-Tetrahydropyridine-2-carboxylate <=> L 2 Aminoadipate 6 semialdehyde  (cytosol)

10. L-aminoadipate-semialdehyde dehydrogenase (NADH) (AASAD3), EC 1.2.1.31
   H2O + Nicotinamide adenine dinucleotide + L 2 Aminoadipate 6 semialdehyde => 2 H+ + Nicotinamide adenine dinucleotide - reduced + L 2 Aminoadipate  (cytosol)

11. Glutarate-semialdehyde:NAD+ oxidoreductase (OXPTNDH), EC 1.2.1.20
   H2O + Nicotinamide adenine dinucleotide + 5-Oxopentanoate => 2 H+ + Nicotinamide adenine dinucleotide - reduced + Glutarate  (cytosol)
   Genes: WP_009101184.1 or WP_092829497.1

12. Glutaryl-CoA synthetase (GLCOAS), EC 6.2.1.6
   ATP + Coenzyme A + Glutarate => ADP + Phosphate + Glutaryl-CoA  (cytosol)
   Genes: WP_066317215.1

13. Glutaryl-CoA dehydrogenase (citosol) (GLUTCOADHc), EC 1.3.99.7
   Flavin adenine dinucleotide oxidized + H+ + Glutaryl-CoA => Crotonoyl-CoA + CO2 + Flavin adenine dinucleotide reduced  (cytosol)
   Genes: WP_092829634.1

14. Lysine racemase (LYSRC), EC 5.1.1.9
   L-Lysine <=> D-Lysine  (cytosol)

15. 2 Oxoadipatelipoamde 2 oxidoreductase decarboxylating and acceptor succinylating (OXOADLR), EC 1.2.4.2
   H+ + 2 Oxoadipate + Lipoamide => CO2 + S-Glutaryldihydrolipoamide  (cytosol)
   Genes: WP_092827905.1

16. Glutaryl CoAdihydrolipoamide S succinyltransferase (GLCOASYNT), EC 2.3.1.61
   Coenzyme A + S-Glutaryldihydrolipoamide => Dihydrolipoamide + Glutaryl-CoA  (cytosol)
   Genes: WP_092827903.1